AGORA2 Paeniclostridium sordellii JGS445: Pyruvate metabolism
Organism: Paeniclostridium sordellii JGS445
18 reactions and 21 genes.
Reactions are grouped by the subsystem they have in other AGORA2 strains.

reaction | equation | compartment | EC | gene rule | PMID
aldehyde dehydrogenase (aminoacetaldehyde, nad[c]) | Aminoacetaldehyde + H2O + NAD+ ⇌ Glycine + 2 H+ + NADH | cytoplasm | 1.2.1.3 | Paeniclostridium_sordellii_JGS445__.RAST.CDS.427 | -
acetaldehyde dehydrogenase (acetylating) | Acetaldehyde + CoA + NAD+ ⇌ Acetyl-CoA + H+ + NADH | cytoplasm | 1.2.1.10 | Paeniclostridium_sordellii_JGS445__.RAST.CDS.2906 | -
Acetyl-CoA:carbon-dioxide ligase (ADP-forming) | Acetyl-CoA + Carboxybiotin-carboxyl-carrier protein → Holocarboxylase (biotin covalent bound to Lys residue of apoC) + Malonyl-CoA | cytoplasm | 6.4.1.2 | (Paeniclostridium_sordellii_JGS445__.RAST.CDS.903 or Paeniclostridium_sordellii_JGS445__.RAST.CDS.1376) and (Paeniclostridium_sordellii_JGS445__.RAST.CDS.1377 or Paeniclostridium_sordellii_JGS445__.RAST.CDS.903) | -
Pyruvate-flavodoxin oxidoreductase (EC 1.2.7.-) | Acetyl-CoA + CO2 + Reduced ferredoxin ⇌ CoA + Oxidized ferredoxin + H+ + Pyruvate | cytoplasm | 1.2.7.1 | Paeniclostridium_sordellii_JGS445__.RAST.CDS.133 or Paeniclostridium_sordellii_JGS445__.RAST.CDS.2634 | -
D-Lactate Dehydrogenase | D-lactate + NAD+ ⇌ H+ + NADH + Pyruvate | cytoplasm | 1.1.1.28 | Paeniclostridium_sordellii_JGS445__.RAST.CDS.2919 | -
pyruvate formate lyase | CoA + Pyruvate → Acetyl-CoA + Formate | cytoplasm | 2.3.1.54 | Paeniclostridium_sordellii_JGS445__.RAST.CDS.815 or Paeniclostridium_sordellii_JGS445__.RAST.CDS.3004 or Paeniclostridium_sordellii_JGS445__.RAST.CDS.1902 or Paeniclostridium_sordellii_JGS445__.RAST.CDS.3003 or Paeniclostridium_sordellii_JGS445__.RAST.CDS.1903 | -
phosphotransacetylase | Acetyl-CoA + phosphate ⇌ Acetyl phosphate + CoA | cytoplasm | 2.3.1.8 | - | -
acetate kinase | Acetate + ATP ⇌ Acetyl phosphate + ADP | cytoplasm | 2.7.2.1 | Paeniclostridium_sordellii_JGS445__.RAST.CDS.2549 | -
alcohol dehydrogenase (glycerol) | D-Glyceraldehyde + H+ + NADH ⇌ Glycerol + NAD+ | cytoplasm | 1.1.1.1 | Paeniclostridium_sordellii_JGS445__.RAST.CDS.1662 or Paeniclostridium_sordellii_JGS445__.RAST.CDS.2906 | -
alcohol dehydrogenase (butanol) | butanol + NAD+ ⇌ Butanal + H+ + NADH | cytoplasm | 1.1.1.- | Paeniclostridium_sordellii_JGS445__.RAST.CDS.1085 and unknown gene | -
D-Lactate dehydrogenase irreversible | 2 Ferricytochrome c + D-lactate → 2 Ferrocytochrome C + 2 H+ + Pyruvate | cytoplasm | 1.1.2.4, 1.1.2.5 | Paeniclostridium_sordellii_JGS445__.RAST.CDS.2919 | -
D-lactate dehydrogenase | D-lactate + Ubiquinone-8 → Pyruvate + Ubiquinol-8 | cytoplasm | 1.1.2.4 | Paeniclostridium_sordellii_JGS445__.RAST.CDS.2919 | -
L-Lactate dehydrogenase, irreversible | 2 Ferricytochrome c + L-lactate → 2 Ferrocytochrome C + 2 H+ + Pyruvate | cytoplasm | - | Paeniclostridium_sordellii_JGS445__.RAST.CDS.2710 or Paeniclostridium_sordellii_JGS445__.RAST.CDS.1500 | -
L-Lactate dehydrogenase (ubiquinone) | L-lactate + Ubiquinone-8 → Pyruvate + Ubiquinol-8 | cytoplasm | 1.1.2.3 | Paeniclostridium_sordellii_JGS445__.RAST.CDS.1500 or Paeniclostridium_sordellii_JGS445__.RAST.CDS.2710 | -
L-Lactate dehydrogenase (menaquinone) | L-lactate + Menaquinone 8 → Menaquinol 8 + Pyruvate | cytoplasm | 1.1.2.3 | Paeniclostridium_sordellii_JGS445__.RAST.CDS.1500 or Paeniclostridium_sordellii_JGS445__.RAST.CDS.2710 | -
Malic Enzyme (NADP) | L-malate + NADP+ → CO2 + NADPH + Pyruvate | cytoplasm | 1.1.1.40 | Paeniclostridium_sordellii_JGS445__.RAST.CDS.28 | -
Methylglyoxal Synthase | Dihydroxyacetone phosphate → methylglyoxal + phosphate | cytoplasm | 4.2.3.3 | Paeniclostridium_sordellii_JGS445__.RAST.CDS.159 | -
Lactoylglutathione Lyase | Reduced glutathione + methylglyoxal → (R)-S-lactoylglutathionate(1-) | cytoplasm | 4.4.1.5 | Paeniclostridium_sordellii_JGS445__.RAST.CDS.2143 | -